# Ribosome - Varunaivibrio sulfuroxidans
KEGG pathway vsu03010
Organism: Varunaivibrio sulfuroxidans (Prokaryotes > Bacteria > Alphaproteobacteria > Varunaivibrio)
Derived from the reference map by orthology, which does not show that the pathway is active here.
Class: Genetic Information Processing > Translation

Genes:
rpsA (P3M64_07450): 30S ribosomal protein S1 [K02945]
rpsB (P3M64_03235): 30S ribosomal protein S2 [K02967]
rpsC (P3M64_12735): 30S ribosomal protein S3 [K02982]
rpsD (P3M64_07250): 30S ribosomal protein S4 [K02986]
rpsE (P3M64_12790): 30S ribosomal protein S5 [K02988]
rpsF (P3M64_00550): 30S ribosomal protein S6 [K02990]
rpsG (P3M64_12685): 30S ribosomal protein S7 [K02992]
rpsH (P3M64_12775): 30S ribosomal protein S8 [K02994]
rpsI (P3M64_02030): 30S ribosomal protein S9 [K02996]
rpsJ (P3M64_12700): 30S ribosomal protein S10 [K02946]
rpsK (P3M64_12820): 30S ribosomal protein S11 [K02948]
rpsL (P3M64_12680): 30S ribosomal protein S12 [K02950]
rpsM (P3M64_12815): 30S ribosomal protein S13 [K02952]
rpsN (P3M64_12770): 30S ribosomal protein S14 [K02954]
rpsO (P3M64_08285): 30S ribosomal protein S15 [K02956]
rpsP (P3M64_11410): 30S ribosomal protein S16 [K02959]
rpsQ (P3M64_12750): 30S ribosomal protein S17 [K02961]
rpsR (P3M64_00545): 30S ribosomal protein S18 [K02963]
rpsS (P3M64_12725): 30S ribosomal protein S19 [K02965]
rpsT (P3M64_07980): 30S ribosomal protein S20 [K02968]
rpsU (P3M64_05760): 30S ribosomal protein S21 [K02970]
rplA (P3M64_12655): 50S ribosomal protein L1 [K02863]
rplB (P3M64_12720): 50S ribosomal protein L2 [K02886]
rplC (P3M64_12705): 50S ribosomal protein L3 [K02906]
rplD (P3M64_12710): 50S ribosomal protein L4 [K02926]
rplE (P3M64_12765): 50S ribosomal protein L5 [K02931]
rplF (P3M64_12780): 50S ribosomal protein L6 [K02933]
rplL (P3M64_12665): 50S ribosomal protein L7/L12 [K02935]
rplI (P3M64_00535): 50S ribosomal protein L9 [K02939]
rplJ (P3M64_12660): 50S ribosomal protein L10 [K02864]
rplK (P3M64_12650): 50S ribosomal protein L11 [K02867]
rplM (P3M64_02025): 50S ribosomal protein L13 [K02871]
rplN (P3M64_12755): 50S ribosomal protein L14 [K02874]
rplO (P3M64_12800): 50S ribosomal protein L15 [K02876]
rplP (P3M64_12740): 50S ribosomal protein L16 [K02878]
rplQ (P3M64_12830): 50S ribosomal protein L17 [K02879]
rplR (P3M64_12785): 50S ribosomal protein L18 [K02881]
rplS (P3M64_11425): 50S ribosomal protein L19 [K02884]
rplT (P3M64_10970): 50S ribosomal protein L20 [K02887]
rplV (P3M64_12730): 50S ribosomal protein L22 [K02890]
P3M64_12715: 50S ribosomal protein L23 [K02892]
rplX (P3M64_12760): 50S ribosomal protein L24 [K02895]
P3M64_04770: 50S ribosomal protein L25/general stress protein Ctc [K02897]
rpmA (P3M64_04960): 50S ribosomal protein L27 [K02899]
rpmB (P3M64_06365): 50S ribosomal protein L28 [K02902]
rpmC (P3M64_12745): 50S ribosomal protein L29 [K02904]
rpmD (P3M64_12795): 50S ribosomal protein L30 [K02907]
rpmE (P3M64_05460): 50S ribosomal protein L31 [K02909]
rpmF (P3M64_01820): 50S ribosomal protein L32 [K02911]
rpmG (P3M64_00145): 50S ribosomal protein L33 [K02913]
rpmH (P3M64_08580): 50S ribosomal protein L34 [K02914]
rpmI (P3M64_10965): 50S ribosomal protein L35 [K02916]
ykgO (P3M64_04495): type B 50S ribosomal protein L36 [K02919]
P3M64_05245: 16S ribosomal RNA [K01977]
